Regulon: Solyc11g022470.1 targets
Species: Solanum lycopersicum
Database: PlantRegMap
Method: promoter motif matches that lie in conserved elements or pass the FunTFBS conservation filter

Targets with a functional binding site (FunTFBS) (18):
Solyc08g076670.2, Solyc06g069470.2, Solyc05g024430.2, Solyc02g085100.2, Solyc09g020090.1, Solyc06g075430.1, Solyc04g079100.2, Solyc11g044390.1, Solyc07g041830.2, psi14C, Solyc05g055350.2, Solyc07g019640.1, psi14A, Pht1, Solyc07g065530.1, PEPC1, Solyc07g025090.1, agpL3

Targets with a motif in a conserved element (39):
Solyc01g006590.1, Solyc01g007310.2, Solyc01g007340.2, Solyc01g016350.1, Solyc01g058020.2, Solyc01g094410.2, Solyc01g103750.2, Solyc02g080580.1, Solyc02g081160.2, Solyc02g083250.2, Solyc02g084290.1, Solyc03g059360.1, Solyc03g098010.2, Solyc03g098660.2, Solyc03g121420.2, Solyc04g049610.2, Solyc04g049670.2, Solyc04g054720.2, Solyc04g080690.1, Solyc05g008400.2, Solyc06g062910.2, Solyc06g073680.2, Solyc06g083000.1, Solyc07g017650.2, Solyc07g042960.1,
Solyc07g054300.2, Solyc08g008200.1, Solyc08g029310.1, Solyc08g065230.1, Solyc08g075790.2, Solyc08g076010.2, Solyc09g009600.1, Solyc09g014300.2, Solyc11g007560.1, Solyc11g021220.1, Solyc11g044860.1, Solyc11g071190.1, Solyc12g038950.1, TRM30
